EMBL GEMs Ensifer aridi TW10: Glyoxylate Metabolism
Organism: Ensifer aridi TW10
3 reactions and 6 genes.
The model file names no subsystems; reactions are grouped by the subsystem or pathway that their identifiers have in BiGG, VMH, KEGG or MetaCyc, so a group may be only a fragment of its pathway.

- 2 Glyoxylate + H+ -> 2-Hydroxy-3-oxopropanoate + CO2 in the cytosol. Glyoxalate carboligase (EC 4.1.1.47), encoded by WP_026614598.1.
- Glyoxylate + H+ + NADH -> Glycolate + NAD+ in the cytosol. Glycolate dehydrogenase (NAD) (EC 1.1.1.79), encoded by WP_026613607.1 or WP_026614785.1 or WP_026616175.1 or WP_026616971.1 or WP_026617912.1.
- Glyoxylate + H+ + NADPH -> Glycolate + NADP+ in the cytosol. Glycolate dehydrogenase (NADP) (EC 1.1.1.79), encoded by WP_026613607.1 or WP_026614785.1 or WP_026616175.1 or WP_026616971.1.

Genes: WP_026614598.1, WP_026613607.1, WP_026614785.1, WP_026616175.1, WP_026616971.1, WP_026617912.1